# Retinol metabolism - Salmo trutta (river trout)
KEGG pathway stru00830
Organism: Salmo trutta (river trout) (Eukaryotes > Animals > Fishes > other Teleostei)
The steps and any description are KEGG's general ones. This genome's genes are matched to them by orthology.
Class: Metabolism > Metabolism of cofactors and vitamins

Reactions:
  beta-Carotene => Retinal. beta-Carotene + Oxygen <=> 2 Retinal (R00032, EC 1.13.11.63). Catalysed by beta-carotene 15,15'-dioxygenase: bco1l (115167281), bco1 (115167282).
  Retinoate => all-trans-Retinoyl-beta-glucuronide. Retinoate + UDP-glucuronate <=> all-trans-Retinoyl-beta-glucuronide + UDP (R02902, EC 2.4.1.17). Catalysed by glucuronosyltransferase: 115149535, 115153822, 115155904, 115156056, 115159965, 115167324, 115170273, ugt5g1 (115194347), 115197690.
  Retinoate => all-trans-18-Hydroxyretinoic acid. Retinoate + [Reduced NADPH---hemoprotein reductase] + Oxygen <=> all-trans-18-Hydroxyretinoic acid + [Oxidized NADPH---hemoprotein reductase] + H2O (R08390, EC 1.14.14.-). Catalysed by cytochrome P450 family 26 subfamily A: 115153291, 115181285.
  Retinoate => all-trans-4-Hydroxyretinoic acid. Retinoate + [Reduced NADPH---hemoprotein reductase] + Oxygen <=> all-trans-4-Hydroxyretinoic acid + [Oxidized NADPH---hemoprotein reductase] + H2O (R08392, EC 1.14.14.-). Catalysed by cytochrome P450 family 26 subfamily A: 115153291, 115181285.
  Retinal => Retinoate. Retinal + Oxygen + H2O <=> Retinoate + Hydrogen peroxide (R02125, EC 1.2.3.1). Catalysed by aldehyde oxidase: aox6 (115179813), aox5 (115195969).
  11-cis-Retinal <=> 11-cis-Retinol. 11-cis-Retinol + NAD+ <=> 11-cis-Retinal + NADH + H+ (R03048, EC 1.1.1.-). Catalysed by retinol dehydrogenase 10: 115169724.
  11-cis-Retinol => 11-cis-Retinyl palmitate. Palmitoyl-CoA + 11-cis-Retinol <=> CoA + 11-cis-Retinyl palmitate (R08381, EC 2.3.1.76). Catalysed by diacylglycerol O-acyltransferase 1: 115174058, dgat1a (115175571), 115185682, 115196890.
  11-cis-Retinal <=> 11-cis-Retinol. 11-cis-Retinol + NADP+ <=> 11-cis-Retinal + NADPH + H+ (R08380, EC 1.1.1.-). Catalysed by retinol dehydrogenase 10: 115169724.
  9-cis-Retinal => 9-cis-Retinoic acid. 9-cis-Retinal + Oxygen + H2O <=> 9-cis-Retinoic acid + Hydrogen peroxide (R08384, EC 1.2.3.1). Catalysed by aldehyde oxidase: aox6, aox5.
  9-cis-Retinol <=> 9-cis-Retinal. 9-cis-Retinol + NADP+ <=> 9-cis-Retinal + NADPH + H+ (R08383, EC 1.1.1.-). Catalysed by dehydrogenase/reductase SDR family member 4: 115194402, 115198403.
  Retinol <=> Retinal. Retinol + NAD+ <=> Retinal + NADH + H+ (R02124, EC 1.1.1.1, 1.1.1.105). Catalysed by S-(hydroxymethyl)glutathione dehydrogenase / alcohol dehydrogenase: 115170864, 115172476, 115204878; dehydrogenase/reductase SDR family member 7C: 115171449, dhrs7cb (115201284), 115202806.
  Retinol => Retinyl ester. Acyl-CoA + Retinol <=> CoA + Retinyl ester (R02366, EC 2.3.1.76). Catalysed by diacylglycerol O-acyltransferase 1: 115174058, dgat1a, 115185682, 115196890.
  Retinyl ester => Retinol. Retinyl palmitate + H2O <=> Retinol + Hexadecanoic acid (R02368, EC 3.1.1.-). Catalysed by patatin-like phospholipase domain-containing protein 4: pnpla4 (115196002).
  Retinol <=> Retinyl palmitate. Palmitoyl-CoA + Retinol <=> CoA + Retinyl palmitate (R02367, EC 2.3.1.76). Catalysed by diacylglycerol O-acyltransferase 1: 115174058, dgat1a, 115185682, 115196890.
  Retinol <=> Retinal. Retinol + NADP+ <=> Retinal + NADPH + H+ (R08379, EC 1.1.1.300, 1.1.1.-). Catalysed by dehydrogenase/reductase SDR family member 4: 115194402, 115198403; retinol dehydrogenase 8: zgc:109982 (115158592), 115171252, 115178329; retinol dehydrogenase 10: 115169724; retinol dehydrogenase 13: rdh13 (115159790).
  Retinyl ester => 11-cis-Retinol. Retinyl ester + H2O <=> 11-cis-Retinol + Fatty acid (R08388, EC 3.1.1.64). Catalysed by retinoid isomerohydrolase / lutein isomerase: rpe65a (115157162).
